sucrose degradation III (sucrose invertase)

Organism: Oryza meridionalis
Source: OmeridionalisCyc enzyme list, placed on PMN pathways by enzyme name (computationally predicted pathway/genome database)

Steps:
1. sucrose + H2O => β-D-fructofuranose + D-glucopyranose (EC 3.2.1.26, 3.2.1.48; 3.2.1.48-RXN)
   no enzyme is linked to this step in the database
2. D-glucopyranose + ATP => D-glucopyranose 6-phosphate + ADP + H+ (EC 2.7.1.1, 2.7.1.2; GLUCOKIN-RXN)
   enzyme: hexokinase, encoded by OMERI05G21240, OMERI06G09100, OMERI07G05150, OMERI01G06040, OMERI01G27110, OMERI08G07530, OMERI01G40380, OMERI05G12740
3. α-D-glucose 6-phosphate <=> β-D-fructofuranose 6-phosphate (EC 5.3.1.9; PGLUCISOM-RXN)
   enzyme: glucose-6-phosphate isomerase, encoded by OMERI06G11480, OMERI06G24040, OMERI03G33150, OMERI09G10340
4. β-D-fructofuranose + ATP => H+ + β-D-fructofuranose 6-phosphate + ADP (EC 2.7.1.4; FRUCTOKINASE-RXN)
   enzyme: fructokinase, encoded by OMERI06G10020, OMERI03G23300, OMERI01G34400, OMERI01G37290
   follows step 1

Genes (16): OMERI05G21240, OMERI06G09100, OMERI07G05150, OMERI01G06040, OMERI01G27110, OMERI08G07530, OMERI01G40380, OMERI05G12740, OMERI06G11480, OMERI06G24040, OMERI03G33150, OMERI09G10340, OMERI06G10020, OMERI03G23300, OMERI01G34400, OMERI01G37290

Identifier: PWY-621
Synonyms: sucrose mobilization
Pathway class: Sucrose Degradation
Part of: superpathway of sucrose and starch metabolism I (non-photosynthetic tissue)
Evidence in the reference record: computational

Summary (from the reference record of this pathway):
In plants, sucrose is cleaved by either invertase or sucrose synthase. Invertase activity is found in the cytoplasm, vacuole, and apoplast, whereas sucrose cleavage by sucrose synthase is only found in the cytoplasm. Hexoses derived from sucrose degradation are used to meet the energy and substrate requirements for plant growth or are used in the synthesis of fructans, starch, and cellulose.
